Organism: Phycisphaera mikurensis NBRC 102666. Proteins placed by automatic annotation (unreviewed entries).

Sub-pathway: D-alanine from L-alanine
Step 1 of 1: alanine racemase (EC 5.1.1.1). Genes: alr (PSMK_09540, I0ICX5)
  L-alanine = D-alanine [RHEA:20249]

Pathway: D-alanine biosynthesis (amino-acid biosynthesis) in Phycisphaera mikurensis NBRC 102666.
